# Inositol phosphate metabolism - Bacillus arachidis
KEGG pathway bard00562
Organism: Bacillus arachidis (Prokaryotes > Bacteria > Bacilli > Bacillus)
Derived from the reference map by orthology, which does not show that the pathway is active here.
Class: Metabolism > Carbohydrate metabolism

[Reactions]
- 1D-myo-Inositol 3-phosphate => myo-Inositol. 1D-myo-Inositol 3-phosphate + H2O <=> myo-Inositol + Orthophosphate (R01187, EC 3.1.3.25). Catalysed by myo-inositol-1(or 4)-monophosphatase: QRY57_19560.
- 1-Phosphatidyl-D-myo-inositol => Inositol 1-phosphate. 1-Phosphatidyl-D-myo-inositol + H2O <=> Inositol 1-phosphate + 1,2-Diacyl-sn-glycerol (R03332, EC 3.1.4.3). Catalysed by phospholipase C: QRY57_14455, cerA (QRY57_05170), QRY57_06820.
- Inositol 1-phosphate => myo-Inositol. Inositol 1-phosphate + H2O <=> myo-Inositol + Orthophosphate (R01185, EC 3.1.3.25). Catalysed by myo-inositol-1(or 4)-monophosphatase: QRY57_19560.
- 3-Oxopropanoate => Acetyl-CoA. 3-Oxopropanoate + CoA + NAD+ <=> Acetyl-CoA + CO2 + NADH + H+ (R00705, EC 1.2.1.18, 1.2.1.27). Catalysed by malonate-semialdehyde dehydrogenase (acetylating) / methylmalonate-semialdehyde dehydrogenase: QRY57_12915, QRY57_17270.
- 3-Oxopropanoate => Acetyl-CoA. 3-Oxopropanoate + CoA + NADP+ <=> Acetyl-CoA + CO2 + NADPH + H+ (R00706, EC 1.2.1.18). Catalysed by malonate-semialdehyde dehydrogenase (acetylating) / methylmalonate-semialdehyde dehydrogenase: QRY57_12915, QRY57_17270.
- Glycerone phosphate => D-Glyceraldehyde 3-phosphate. D-Glyceraldehyde 3-phosphate <=> Glycerone phosphate (R01015, EC 5.3.1.1). Catalysed by triosephosphate isomerase (TIM): tpiA (QRY57_25085).
- myo-Inositol 4-phosphate => myo-Inositol. myo-Inositol 4-phosphate + H2O <=> myo-Inositol + Orthophosphate (R01186, EC 3.1.3.25). Catalysed by myo-inositol-1(or 4)-monophosphatase: QRY57_19560.
- Phytic acid => D-myo-Inositol 1,2,4,5,6-pentakisphosphate. Phytic acid + H2O <=> D-myo-Inositol 1,2,4,5,6-pentakisphosphate + Orthophosphate (R03371, EC 3.1.3.8). Catalysed by 3-phytase: QRY57_15005.

[Compounds on the reference map, across all species]
Acetyl-CoA; D-Glucose 6-phosphate; Glycerone phosphate; D-Glyceraldehyde 3-phosphate; myo-Inositol; D-Glucuronate; 3-Oxopropanoate; D-Tagaturonate; 1,2-Diacyl-sn-glycerol; 2,4,6/3,5-Pentahydroxycyclohexanone; Inositol 1-phosphate; 1-Phosphatidyl-D-myo-inositol; Phytic acid; 1D-myo-Inositol 1,4-bisphosphate; 1D-myo-Inositol 1,3,4-trisphosphate; D-myo-Inositol 1,4,5-trisphosphate; 1D-myo-Inositol 1,3,4,5-tetrakisphosphate; 1-Phosphatidyl-1D-myo-inositol 4-phosphate; 1D-myo-Inositol 1,3,4,5,6-pentakisphosphate; myo-Inositol 4-phosphate; D-Bornesitol; L-Bornesitol; 1D-myo-Inositol 3-phosphate; D-myo-Inositol 1,3-bisphosphate; D-myo-Inositol 3,4-bisphosphate; 3D-3,5/4-Trihydroxycyclohexane-1,2-dione; 1D-myo-Inositol 1,3,4,6-tetrakisphosphate; 1D-myo-Inositol 3,4,5,6-tetrakisphosphate; 1-Phosphatidyl-1D-myo-inositol 3-phosphate; D-myo-Inositol 1,2,4,5,6-pentakisphosphate; Inositol 1,2,3,5,6-pentakisphosphate; 1-Phosphatidyl-D-myo-inositol 4,5-bisphosphate; Phosphatidylinositol-3,4,5-trisphosphate; scyllo-Inositol; 2-Deoxy-5-keto-D-gluconic acid; 2-Deoxy-5-keto-D-gluconic acid 6-phosphate; 1-Phosphatidyl-1D-myo-inositol 3,4-bisphosphate; 1D-myo-Inositol 1,4,5,6-tetrakisphosphate; 1-Phosphatidyl-1D-myo-inositol 3,5-bisphosphate; 1-Phosphatidyl-1D-myo-inositol 5-phosphate; 5-Deoxy-D-glucuronate; CDP-1L-myo-inositol; Bis(1L-myo-inositol)-3,1'-phosphate 1-phosphate; 1D-chiro-Inositol; 1-Keto-D-chiro-inositol; 3-Dehydro-scyllo-inosose; 5-Dehydro-L-gluconate

[Related pathways]
- Glycolysis / Gluconeogenesis; Citrate cycle (TCA cycle); Pentose and glucuronate interconversions; Glycerophospholipid metabolism
